Pathway: Fatty acid biosynthesis - Leadbetterella byssophila
KEGG pathway lby00061
Organism: Leadbetterella byssophila (Prokaryotes > Bacteria > Bacteroidota > Leadbetterella)
The steps and any description are KEGG's general ones. This genome's genes are matched to them by orthology.
Class: Metabolism > Lipid metabolism

Fatty acid biosynthesis, elongation (module M00083, complete in this genome):
1. Acetyl-[acyl-carrier protein] + Malonyl-[acyl-carrier protein] => Acetoacetyl-[acp]. Acetyl-[acyl-carrier protein] + Malonyl-[acyl-carrier protein] <=> Acetoacetyl-[acp] + CO2 + Acyl-carrier protein (R04355, EC 2.3.1.179, 2.3.1.41). Catalysed by 3-oxoacyl-[acyl-carrier-protein] synthase I: Lbys_1475, Lbys_1498; 3-oxoacyl-[acyl-carrier-protein] synthase II: Lbys_1171, Lbys_1495, Lbys_2368.
2. Acetoacetyl-[acp] <=> (3R)-3-Hydroxybutanoyl-[acyl-carrier protein]. (3R)-3-Hydroxybutanoyl-[acyl-carrier protein] + NADP+ <=> Acetoacetyl-[acp] + NADPH + H+ (R04533, EC 1.1.1.100). Catalysed by 3-oxoacyl-[acyl-carrier protein] reductase: Lbys_0190, Lbys_0192, Lbys_1004, Lbys_1474, Lbys_1568, Lbys_2006, Lbys_2452.
3. (3R)-3-Hydroxybutanoyl-[acyl-carrier protein] <=> But-2-enoyl-[acyl-carrier protein]. (3R)-3-Hydroxybutanoyl-[acyl-carrier protein] <=> But-2-enoyl-[acyl-carrier protein] + H2O (R04428, EC 4.2.1.59). Catalysed by 3-hydroxyacyl-[acyl-carrier-protein] dehydratase: Lbys_1489; UDP-3-O-[3-hydroxymyristoyl] N-acetylglucosamine deacetylase / 3-hydroxyacyl-[acyl-carrier-protein] dehydratase: Lbys_1662.
4. But-2-enoyl-[acyl-carrier protein] <=> Butyryl-[acp]. Butyryl-[acp] + NAD+ <=> But-2-enoyl-[acyl-carrier protein] + NADH + H+ (R04429, EC 1.3.1.9). Catalysed by enoyl-[acyl-carrier protein] reductase I: Lbys_2165. Alternatively: Butyryl-[acp] + NADP+ <=> But-2-enoyl-[acyl-carrier protein] + NADPH + H+ (R04430, EC 1.3.1.10). Catalysed by enoyl-[acyl-carrier protein] reductase I: Lbys_2165.
5. Butyryl-[acp] + Malonyl-[acyl-carrier protein] => 3-Oxohexanoyl-[acp]. Butyryl-[acp] + Malonyl-[acyl-carrier protein] <=> 3-Oxohexanoyl-[acp] + CO2 + Acyl-carrier protein (R04952, EC 2.3.1.179, 2.3.1.41). Catalysed by 3-oxoacyl-[acyl-carrier-protein] synthase I: Lbys_1475, Lbys_1498; 3-oxoacyl-[acyl-carrier-protein] synthase II: Lbys_1171, Lbys_1495, Lbys_2368.
6. 3-Oxohexanoyl-[acp] <=> (3R)-3-Hydroxyhexanoyl-[acyl-carrier protein]. (3R)-3-Hydroxyhexanoyl-[acyl-carrier protein] + NADP+ <=> 3-Oxohexanoyl-[acp] + NADPH + H+ (R04953, EC 1.1.1.100). Catalysed by 3-oxoacyl-[acyl-carrier protein] reductase: Lbys_0190, Lbys_0192, Lbys_1004, Lbys_1474, Lbys_1568, Lbys_2006, Lbys_2452.
7. (3R)-3-Hydroxyhexanoyl-[acyl-carrier protein] <=> trans-Hex-2-enoyl-[acp]. (3R)-3-Hydroxyhexanoyl-[acyl-carrier protein] <=> trans-Hex-2-enoyl-[acp] + H2O (R04954, EC 4.2.1.59). Catalysed by 3-hydroxyacyl-[acyl-carrier-protein] dehydratase: Lbys_1489; UDP-3-O-[3-hydroxymyristoyl] N-acetylglucosamine deacetylase / 3-hydroxyacyl-[acyl-carrier-protein] dehydratase: Lbys_1662.
8. trans-Hex-2-enoyl-[acp] <=> Hexanoyl-[acp]. Hexanoyl-[acp] + NAD+ <=> trans-Hex-2-enoyl-[acp] + NADH + H+ (R04955, EC 1.3.1.9). Catalysed by enoyl-[acyl-carrier protein] reductase I: Lbys_2165. Alternatively: Hexanoyl-[acp] + NADP+ <=> trans-Hex-2-enoyl-[acp] + NADPH + H+ (R04956, EC 1.3.1.10). Catalysed by enoyl-[acyl-carrier protein] reductase I: Lbys_2165.
9. Hexanoyl-[acp] + Malonyl-[acyl-carrier protein] => 3-Oxooctanoyl-[acp]. Hexanoyl-[acp] + Malonyl-[acyl-carrier protein] <=> 3-Oxooctanoyl-[acp] + CO2 + Acyl-carrier protein (R04957, EC 2.3.1.179, 2.3.1.41). Catalysed by 3-oxoacyl-[acyl-carrier-protein] synthase I: Lbys_1475, Lbys_1498; 3-oxoacyl-[acyl-carrier-protein] synthase II: Lbys_1171, Lbys_1495, Lbys_2368.
10. 3-Oxooctanoyl-[acp] <=> (3R)-3-Hydroxyoctanoyl-[acyl-carrier protein]. (3R)-3-Hydroxyoctanoyl-[acyl-carrier protein] + NADP+ <=> 3-Oxooctanoyl-[acp] + NADPH + H+ (R04536, EC 1.1.1.100). Catalysed by 3-oxoacyl-[acyl-carrier protein] reductase: Lbys_0190, Lbys_0192, Lbys_1004, Lbys_1474, Lbys_1568, Lbys_2006, Lbys_2452.
11. (3R)-3-Hydroxyoctanoyl-[acyl-carrier protein] <=> trans-Oct-2-enoyl-[acp]. (3R)-3-Hydroxyoctanoyl-[acyl-carrier protein] <=> trans-Oct-2-enoyl-[acp] + H2O (R04537, EC 4.2.1.59). Catalysed by 3-hydroxyacyl-[acyl-carrier-protein] dehydratase: Lbys_1489; UDP-3-O-[3-hydroxymyristoyl] N-acetylglucosamine deacetylase / 3-hydroxyacyl-[acyl-carrier-protein] dehydratase: Lbys_1662.
12. trans-Oct-2-enoyl-[acp] <=> Octanoyl-[acp]. Octanoyl-[acp] + NAD+ <=> trans-Oct-2-enoyl-[acp] + NADH + H+ (R04958, EC 1.3.1.9). Catalysed by enoyl-[acyl-carrier protein] reductase I: Lbys_2165. Alternatively: Octanoyl-[acp] + NADP+ <=> trans-Oct-2-enoyl-[acp] + NADPH + H+ (R04959, EC 1.3.1.10). Catalysed by enoyl-[acyl-carrier protein] reductase I: Lbys_2165.
13. Octanoyl-[acp] + Malonyl-[acyl-carrier protein] => 3-Oxodecanoyl-[acp]. Octanoyl-[acp] + Malonyl-[acyl-carrier protein] <=> 3-Oxodecanoyl-[acp] + CO2 + Acyl-carrier protein (R04960, EC 2.3.1.179, 2.3.1.41). Catalysed by 3-oxoacyl-[acyl-carrier-protein] synthase I: Lbys_1475, Lbys_1498; 3-oxoacyl-[acyl-carrier-protein] synthase II: Lbys_1171, Lbys_1495, Lbys_2368.
14. 3-Oxodecanoyl-[acp] <=> (3R)-3-Hydroxydecanoyl-[acyl-carrier protein]. (3R)-3-Hydroxydecanoyl-[acyl-carrier protein] + NADP+ <=> 3-Oxodecanoyl-[acp] + NADPH (R04534, EC 1.1.1.100). Catalysed by 3-oxoacyl-[acyl-carrier protein] reductase: Lbys_0190, Lbys_0192, Lbys_1004, Lbys_1474, Lbys_1568, Lbys_2006, Lbys_2452.
15. (3R)-3-Hydroxydecanoyl-[acyl-carrier protein] <=> trans-Dec-2-enoyl-[acp]. (3R)-3-Hydroxydecanoyl-[acyl-carrier protein] <=> trans-Dec-2-enoyl-[acp] + H2O (R04535, EC 4.2.1.59). Catalysed by 3-hydroxyacyl-[acyl-carrier-protein] dehydratase: Lbys_1489; UDP-3-O-[3-hydroxymyristoyl] N-acetylglucosamine deacetylase / 3-hydroxyacyl-[acyl-carrier-protein] dehydratase: Lbys_1662.
16. trans-Dec-2-enoyl-[acp] <=> Decanoyl-[acp]. Decanoyl-[acp] + NAD+ <=> trans-Dec-2-enoyl-[acp] + NADH + H+ (R04961, EC 1.3.1.9). Catalysed by enoyl-[acyl-carrier protein] reductase I: Lbys_2165. Alternatively: Decanoyl-[acp] + NADP+ <=> trans-Dec-2-enoyl-[acp] + NADPH + H+ (R04962, EC 1.3.1.10). Catalysed by enoyl-[acyl-carrier protein] reductase I: Lbys_2165.
17. Decanoyl-[acp] + Malonyl-[acyl-carrier protein] => 3-Oxododecanoyl-[acp]. Decanoyl-[acp] + Malonyl-[acyl-carrier protein] <=> 3-Oxododecanoyl-[acp] + CO2 + Acyl-carrier protein (R04963, EC 2.3.1.179, 2.3.1.41). Catalysed by 3-oxoacyl-[acyl-carrier-protein] synthase I: Lbys_1475, Lbys_1498; 3-oxoacyl-[acyl-carrier-protein] synthase II: Lbys_1171, Lbys_1495, Lbys_2368.
18. 3-Oxododecanoyl-[acp] <=> (3R)-3-Hydroxydodecanoyl-[acyl-carrier protein]. (3R)-3-Hydroxydodecanoyl-[acyl-carrier protein] + NADP+ <=> 3-Oxododecanoyl-[acp] + NADPH + H+ (R04964, EC 1.1.1.100). Catalysed by 3-oxoacyl-[acyl-carrier protein] reductase: Lbys_0190, Lbys_0192, Lbys_1004, Lbys_1474, Lbys_1568, Lbys_2006, Lbys_2452.
19. (3R)-3-Hydroxydodecanoyl-[acyl-carrier protein] <=> trans-Dodec-2-enoyl-[acp]. (3R)-3-Hydroxydodecanoyl-[acyl-carrier protein] <=> trans-Dodec-2-enoyl-[acp] + H2O (R04965, EC 4.2.1.59). Catalysed by 3-hydroxyacyl-[acyl-carrier-protein] dehydratase: Lbys_1489; UDP-3-O-[3-hydroxymyristoyl] N-acetylglucosamine deacetylase / 3-hydroxyacyl-[acyl-carrier-protein] dehydratase: Lbys_1662.
20. trans-Dodec-2-enoyl-[acp] <=> Dodecanoyl-[acyl-carrier protein]. Dodecanoyl-[acyl-carrier protein] + NAD+ <=> trans-Dodec-2-enoyl-[acp] + NADH + H+ (R04724, EC 1.3.1.9). Catalysed by enoyl-[acyl-carrier protein] reductase I: Lbys_2165. Alternatively: Dodecanoyl-[acyl-carrier protein] + NADP+ <=> trans-Dodec-2-enoyl-[acp] + NADPH + H+ (R04725, EC 1.3.1.10). Catalysed by enoyl-[acyl-carrier protein] reductase I: Lbys_2165.
21. Dodecanoyl-[acyl-carrier protein] + Malonyl-[acyl-carrier protein] => 3-Oxotetradecanoyl-[acp]. Dodecanoyl-[acyl-carrier protein] + Malonyl-[acyl-carrier protein] <=> 3-Oxotetradecanoyl-[acp] + CO2 + Acyl-carrier protein (R04726, EC 2.3.1.179, 2.3.1.41). Catalysed by 3-oxoacyl-[acyl-carrier-protein] synthase I: Lbys_1475, Lbys_1498; 3-oxoacyl-[acyl-carrier-protein] synthase II: Lbys_1171, Lbys_1495, Lbys_2368.
22. 3-Oxotetradecanoyl-[acp] <=> (3R)-3-Hydroxytetradecanoyl-[acyl-carrier protein]. (3R)-3-Hydroxytetradecanoyl-[acyl-carrier protein] + NADP+ <=> 3-Oxotetradecanoyl-[acp] + NADPH + H+ (R04566, EC 1.1.1.100). Catalysed by 3-oxoacyl-[acyl-carrier protein] reductase: Lbys_0190, Lbys_0192, Lbys_1004, Lbys_1474, Lbys_1568, Lbys_2006, Lbys_2452.
23. (3R)-3-Hydroxytetradecanoyl-[acyl-carrier protein] <=> trans-Tetradec-2-enoyl-[acp]. (3R)-3-Hydroxytetradecanoyl-[acyl-carrier protein] <=> trans-Tetradec-2-enoyl-[acp] + H2O (R04568, EC 4.2.1.59). Catalysed by 3-hydroxyacyl-[acyl-carrier-protein] dehydratase: Lbys_1489; UDP-3-O-[3-hydroxymyristoyl] N-acetylglucosamine deacetylase / 3-hydroxyacyl-[acyl-carrier-protein] dehydratase: Lbys_1662.
24. trans-Tetradec-2-enoyl-[acp] <=> Tetradecanoyl-[acp]. Tetradecanoyl-[acp] + NAD+ <=> trans-Tetradec-2-enoyl-[acp] + NADH + H+ (R04966, EC 1.3.1.9). Catalysed by enoyl-[acyl-carrier protein] reductase I: Lbys_2165. Alternatively: Tetradecanoyl-[acp] + NADP+ <=> trans-Tetradec-2-enoyl-[acp] + NADPH + H+ (R04967, EC 1.3.1.10). Catalysed by enoyl-[acyl-carrier protein] reductase I: Lbys_2165.
25. Tetradecanoyl-[acp] + Malonyl-[acyl-carrier protein] => 3-Oxohexadecanoyl-[acp]. Tetradecanoyl-[acp] + Malonyl-[acyl-carrier protein] <=> 3-Oxohexadecanoyl-[acp] + CO2 + Acyl-carrier protein (R04968, EC 2.3.1.179, 2.3.1.41). Catalysed by 3-oxoacyl-[acyl-carrier-protein] synthase I: Lbys_1475, Lbys_1498; 3-oxoacyl-[acyl-carrier-protein] synthase II: Lbys_1171, Lbys_1495, Lbys_2368.
26. 3-Oxohexadecanoyl-[acp] <=> (3R)-3-Hydroxypalmitoyl-[acyl-carrier protein]. (3R)-3-Hydroxypalmitoyl-[acyl-carrier protein] + NADP+ <=> 3-Oxohexadecanoyl-[acp] + NADPH + H+ (R04543, EC 1.1.1.100). Catalysed by 3-oxoacyl-[acyl-carrier protein] reductase: Lbys_0190, Lbys_0192, Lbys_1004, Lbys_1474, Lbys_1568, Lbys_2006, Lbys_2452.
27. (3R)-3-Hydroxypalmitoyl-[acyl-carrier protein] <=> trans-Hexadec-2-enoyl-[acp]. (3R)-3-Hydroxypalmitoyl-[acyl-carrier protein] <=> trans-Hexadec-2-enoyl-[acp] + H2O (R04544, EC 4.2.1.59). Catalysed by 3-hydroxyacyl-[acyl-carrier-protein] dehydratase: Lbys_1489; UDP-3-O-[3-hydroxymyristoyl] N-acetylglucosamine deacetylase / 3-hydroxyacyl-[acyl-carrier-protein] dehydratase: Lbys_1662.
28. trans-Hexadec-2-enoyl-[acp] <=> Hexadecanoyl-[acp]. Hexadecanoyl-[acp] + NAD+ <=> trans-Hexadec-2-enoyl-[acp] + NADH + H+ (R04969, EC 1.3.1.9). Catalysed by enoyl-[acyl-carrier protein] reductase I: Lbys_2165. Alternatively: Hexadecanoyl-[acp] + NADP+ <=> trans-Hexadec-2-enoyl-[acp] + NADPH + H+ (R04970, EC 1.3.1.10). Catalysed by enoyl-[acyl-carrier protein] reductase I: Lbys_2165.

Fatty acid biosynthesis, initiation (module M00082, complete in this genome):
1. Acetyl-CoA <=> Malonyl-CoA. ATP + Acetyl-CoA + HCO3- <=> ADP + Orthophosphate + Malonyl-CoA (R00742, EC 6.4.1.2). Catalysed by acetyl-CoA carboxylase, biotin carboxylase subunit: Lbys_1690; acetyl-CoA carboxylase carboxyl transferase subunit alpha: Lbys_0311; acetyl-CoA carboxylase carboxyl transferase subunit beta: Lbys_2572; acetyl-CoA carboxylase biotin carboxyl carrier protein: Lbys_1689.
2. Malonyl-CoA => Malonyl-[acyl-carrier protein]. Malonyl-CoA + Acyl-carrier protein <=> CoA + Malonyl-[acyl-carrier protein] (R01626, EC 2.3.1.39). Catalysed by [acyl-carrier-protein] S-malonyltransferase: Lbys_2499.
3. From the substrate of step 1: Acetyl-CoA => Acetyl-[acyl-carrier protein]. Reaction R01624. No gene is listed for this step.
4. Acetyl-[acyl-carrier protein] + Malonyl-[acyl-carrier protein] => Acetoacetyl-[acp]. Reaction R04355 (Lbys_1475, Lbys_1498, Lbys_1171, Lbys_1495, Lbys_2368), as in step 1 of module M00083.
Alternative to steps 3-4: Acetyl-CoA + Malonyl-[acyl-carrier protein] => Acetoacetyl-[acp]. Acetyl-CoA + Malonyl-[acyl-carrier protein] <=> Acetoacetyl-[acp] + CoA + CO2 (R10707, EC 2.3.1.180). Catalysed by 3-oxoacyl-[acyl-carrier-protein] synthase III: Lbys_1508, Lbys_1686, Lbys_2790.

Further reactions:
Hexadecanoic acid => Palmitoyl-CoA. ATP + Hexadecanoic acid + CoA <=> AMP + Palmitoyl-CoA + Diphosphate (R01280, EC 6.2.1.3). Catalysed by long-chain-fatty-acid---CoA ligase: Lbys_2080.
Acyl-[acyl-carrier protein] + Malonyl-[acyl-carrier protein] => 3-Oxoacyl-[acyl-carrier protein]. Acyl-[acyl-carrier protein] + Malonyl-[acyl-carrier protein] <=> 3-Oxoacyl-[acyl-carrier protein] + CO2 + Acyl-carrier protein (R02768, EC 2.3.1.179, 2.3.1.41). Catalysed by 3-oxoacyl-[acyl-carrier-protein] synthase I: Lbys_1475, Lbys_1498; 3-oxoacyl-[acyl-carrier-protein] synthase II: Lbys_1171, Lbys_1495, Lbys_2368.
3-Oxoacyl-[acyl-carrier protein] <=> (3R)-3-Hydroxyacyl-[acyl-carrier protein]. (3R)-3-Hydroxyacyl-[acyl-carrier protein] + NADP+ <=> 3-Oxoacyl-[acyl-carrier protein] + NADPH + H+ (R02767, EC 1.1.1.100). Catalysed by 3-oxoacyl-[acyl-carrier protein] reductase: Lbys_0190, Lbys_0192, Lbys_1004, Lbys_1474, Lbys_1568, Lbys_2006, Lbys_2452.
(3R)-3-Hydroxyacyl-[acyl-carrier protein] <=> trans-2,3-Dehydroacyl-[acyl-carrier protein]. (3R)-3-Hydroxyacyl-[acyl-carrier protein] <=> trans-2,3-Dehydroacyl-[acyl-carrier protein] + H2O (R10208, EC 4.2.1.59). Catalysed by 3-hydroxyacyl-[acyl-carrier-protein] dehydratase: Lbys_1489; UDP-3-O-[3-hydroxymyristoyl] N-acetylglucosamine deacetylase / 3-hydroxyacyl-[acyl-carrier-protein] dehydratase: Lbys_1662.
trans-2,3-Dehydroacyl-[acyl-carrier protein] <=> Acyl-[acyl-carrier protein]. Acyl-[acyl-carrier protein] + NAD+ <=> trans-2,3-Dehydroacyl-[acyl-carrier protein] + NADH + H+ (R01403, EC 1.3.1.9). Catalysed by enoyl-[acyl-carrier protein] reductase I: Lbys_2165.
trans-2,3-Dehydroacyl-[acyl-carrier protein] <=> Acyl-[acyl-carrier protein]. Acyl-[acyl-carrier protein] + NADP+ <=> trans-2,3-Dehydroacyl-[acyl-carrier protein] + NADPH + H+ (R01404, EC 1.3.1.10). Catalysed by enoyl-[acyl-carrier protein] reductase I: Lbys_2165.
Hexadecanoyl-[acp] + Malonyl-[acyl-carrier protein] => 3-Oxostearoyl-[acp]. Hexadecanoyl-[acp] + Malonyl-[acyl-carrier protein] <=> 3-Oxostearoyl-[acp] + Acyl-carrier protein + CO2 (R07762, EC 2.3.1.179, 2.3.1.41). Catalysed by 3-oxoacyl-[acyl-carrier-protein] synthase I: Lbys_1475, Lbys_1498; 3-oxoacyl-[acyl-carrier-protein] synthase II: Lbys_1171, Lbys_1495, Lbys_2368.
3-Oxostearoyl-[acp] <=> (3R)-3-Hydroxyoctadecanoyl-[acyl-carrier protein]. 3-Oxostearoyl-[acp] + NADPH + H+ <=> (3R)-3-Hydroxyoctadecanoyl-[acyl-carrier protein] + NADP+ (R07763, EC 1.1.1.100). Catalysed by 3-oxoacyl-[acyl-carrier protein] reductase: Lbys_0190, Lbys_0192, Lbys_1004, Lbys_1474, Lbys_1568, Lbys_2006, Lbys_2452.
(3R)-3-Hydroxyoctadecanoyl-[acyl-carrier protein] <=> (2E)-Octadecenoyl-[acp]. (3R)-3-Hydroxyoctadecanoyl-[acyl-carrier protein] <=> (2E)-Octadecenoyl-[acp] + H2O (R07764, EC 2.3.1.-, 4.2.1.-). Catalysed by 3-hydroxyacyl-[acyl-carrier-protein] dehydratase: Lbys_1489.
(2E)-Octadecenoyl-[acp] <=> Octadecanoyl-[acyl-carrier protein]. (2E)-Octadecenoyl-[acp] + NADH + H+ <=> Octadecanoyl-[acyl-carrier protein] + NAD+ (R07765, EC 1.3.1.9). Catalysed by enoyl-[acyl-carrier protein] reductase I: Lbys_2165.
Octadecanoyl-[acyl-carrier protein] => Oleoyl-[acyl-carrier protein]. Octadecanoyl-[acyl-carrier protein] + 2 Reduced ferredoxin + Oxygen + 2 H+ <=> Oleoyl-[acyl-carrier protein] + 2 Oxidized ferredoxin + 2 H2O (R03370, EC 1.14.19.2). Catalysed by acyl-[acyl-carrier protein] desaturase: Lbys_3166.
Hexadecanoyl-[acp] => Hexadecenoyl-[acyl-carrier protein]. Hexadecanoyl-[acp] + 2 Reduced ferredoxin + Oxygen + 2 H+ <=> Hexadecenoyl-[acyl-carrier protein] + 2 Oxidized ferredoxin + 2 H2O (R08161, EC 1.14.19.2). Catalysed by acyl-[acyl-carrier protein] desaturase: Lbys_3166.
Long-chain fatty acid => Long-chain acyl-CoA. ATP + Long-chain fatty acid + CoA <=> AMP + Diphosphate + Long-chain acyl-CoA (R00390, EC 6.2.1.3). Catalysed by long-chain-fatty-acid---CoA ligase: Lbys_2080.

Other genes on the map:
Lbys_1476: hypothetical protein [K02078]
Lbys_1496: acyl-carrier protein-like protein [K02078]
Lbys_2369: acyl carrier protein [K02078]

Modules complete in this genome:
beta-Oxidation, acyl-CoA synthesis (M00086)
Fatty acid biosynthesis, initiation (M00082)
Fatty acid biosynthesis, elongation (M00083)
